Organism: Marinobacter flavimaris. Proteins placed by automatic annotation (unreviewed entries).

Sub-pathway: UDP-alpha-D-glucuronate from UDP-alpha-D-glucose
Step 1 of 1: UDP-glucose 6-dehydrogenase (EC 1.1.1.22). Genes: DXI23_03290 (A0A3D8H7W8)
  UDP-alpha-D-glucose + 2 NAD(+) + H2O = UDP-alpha-D-glucuronate + 2 NADH + 3 H(+) [RHEA:23596]

Pathway: UDP-alpha-D-glucuronate biosynthesis (nucleotide-sugar biosynthesis) in Marinobacter flavimaris.
